Pathway: Pyruvate metabolism - Desulfotalea psychrophila
KEGG pathway dps00620
Organism: Desulfotalea psychrophila (Prokaryotes > Bacteria > Thermodesulfobacteriota > Desulfotalea)
The steps and any description are KEGG's general ones. This genome's genes are matched to them by orthology.
Class: Metabolism > Carbohydrate metabolism

Pyruvate oxidation, pyruvate => acetyl-CoA (module M00307, complete in this genome):
Step 1: Pyruvate + Thiamin diphosphate => 2-(alpha-Hydroxyethyl)thiamine diphosphate. Pyruvate + Thiamin diphosphate <=> 2-(alpha-Hydroxyethyl)thiamine diphosphate + CO2 (R00014, EC 1.2.4.1). Catalysed by pyruvate dehydrogenase E1 component subunit alpha: phdB (DP2096), DPPB38; pyruvate dehydrogenase E1 component subunit beta: phdB (DP2095), DPPB39.
Step 2: 2-(alpha-Hydroxyethyl)thiamine diphosphate + Enzyme N6-(lipoyl)lysine <=> [Dihydrolipoyllysine-residue acetyltransferase] S-acetyldihydrolipoyllysine + Thiamin diphosphate (R03270, EC 1.2.4.1). Catalysed by pyruvate dehydrogenase E1 component subunit alpha: phdB, DPPB38; pyruvate dehydrogenase E1 component subunit beta: phdB, DPPB39.
Step 3: [Dihydrolipoyllysine-residue acetyltransferase] S-acetyldihydrolipoyllysine <=> Acetyl-CoA + Enzyme N6-(dihydrolipoyl)lysine. Acetyl-CoA + Enzyme N6-(dihydrolipoyl)lysine <=> CoA + [Dihydrolipoyllysine-residue acetyltransferase] S-acetyldihydrolipoyllysine (R02569, EC 2.3.1.12). Catalysed by pyruvate dehydrogenase E2 component (dihydrolipoyllysine-residue acetyltransferase): phdC (DP2094), DPPB40.
* Alternative to steps 1-3: Pyruvate => Acetyl-CoA. Pyruvate + CoA + NAD+ <=> Acetyl-CoA + CO2 + NADH + H+ (R00209, EC 1.2.1.104). Catalysed by pyruvate dehydrogenase E1 component subunit alpha: phdB, DPPB38; pyruvate dehydrogenase E1 component subunit beta: phdB, DPPB39; dihydrolipoyl dehydrogenase: phdd (DP0303); pyruvate dehydrogenase E2 component (dihydrolipoyllysine-residue acetyltransferase): phdC, DPPB40. Alternatively: 2 Reduced ferredoxin + Acetyl-CoA + CO2 + 2 H+ <=> 2 Oxidized ferredoxin + Pyruvate + CoA (R01196, EC 1.2.7.1, 1.2.7.11). Catalysed by pyruvate ferredoxin oxidoreductase alpha subunit: DP1200; pyruvate ferredoxin oxidoreductase beta subunit: DP1201; pyruvate ferredoxin oxidoreductase gamma subunit: DP1199; 2-oxoglutarate/2-oxoacid ferredoxin oxidoreductase subunit alpha: DP0892, oforA (DP2103), DP2321; 2-oxoglutarate/2-oxoacid ferredoxin oxidoreductase subunit beta: DP0891, oforB (DP2102), DP2320; pyruvate-ferredoxin/flavodoxin oxidoreductase: pfor (DP2886). Alternatively: Pyruvate + CoA + Oxidized flavodoxin <=> Acetyl-CoA + CO2 + Reduced flavodoxin (R10866, EC 1.2.8.1). Catalysed by pyruvate-ferredoxin/flavodoxin oxidoreductase: pfor.
Step 4: Enzyme N6-(dihydrolipoyl)lysine <=> Enzyme N6-(lipoyl)lysine. Enzyme N6-(dihydrolipoyl)lysine + NAD+ <=> Enzyme N6-(lipoyl)lysine + NADH + H+ (R07618, EC 1.8.1.4). Catalysed by dihydrolipoyl dehydrogenase: phdd.

Phosphate acetyltransferase-acetate kinase pathway, acetyl-CoA => acetate (module M00579, complete in this genome):
Step 1: Acetyl-CoA <=> Acetyl phosphate. Acetyl-CoA + Orthophosphate <=> CoA + Acetyl phosphate (R00230, EC 2.3.1.8). Catalysed by phosphotransacetylase: DP3035; phosphate acetyltransferase: DP0558.
Step 2: Acetyl phosphate <=> Acetate. ATP + Acetate <=> ADP + Acetyl phosphate (R00315, EC 2.7.2.1). Catalysed by acetate kinase: DP0559.

Further reactions:
* Pyruvate <=> Phosphoenolpyruvate. ATP + Pyruvate + Orthophosphate <=> AMP + Phosphoenolpyruvate + Diphosphate (R00206, EC 2.7.9.1). Catalysed by pyruvate, orthophosphate dikinase: DP0823, DP1368.
* Oxaloacetate <=> (S)-Malate. (S)-Malate + NAD+ <=> Oxaloacetate + NADH + H+ (R00342, EC 1.1.1.37). Catalysed by malate dehydrogenase: DP0661.
* Phosphoenolpyruvate => Pyruvate. ATP + Pyruvate <=> ADP + Phosphoenolpyruvate (R00200, EC 2.7.1.40). Catalysed by pyruvate kinase: DP3116.
* Acetate <=> Acetyl-CoA. ATP + Acetate + CoA <=> ADP + Acetyl-CoA + Orthophosphate (R00229, EC 6.2.1.13). Catalysed by acetate---CoA ligase (ADP-forming): DP0658.
* Acetate <=> Acetyl adenylate. ATP + Acetate <=> Diphosphate + Acetyl adenylate (R00316, EC 6.2.1.1). Catalysed by acetyl-CoA synthetase: acs (DP0825), acs (DP0826), DP2097, DPPB37.
* Acetyl adenylate <=> Acetyl-CoA. Acetyl adenylate + CoA <=> AMP + Acetyl-CoA (R00236, EC 6.2.1.1). Catalysed by acetyl-CoA synthetase: acs, DP2097, DPPB37.
* (S)-Malate <=> Pyruvate. (S)-Malate + NAD+ <=> Pyruvate + CO2 + NADH + H+ (R00214, EC 1.1.1.38). Catalysed by malate dehydrogenase (oxaloacetate-decarboxylating): DP2203.
* Pyruvate => Oxaloacetate. ATP + Pyruvate + HCO3- <=> ADP + Orthophosphate + Oxaloacetate (R00344, EC 6.4.1.1). Catalysed by pyruvate carboxylase subunit B: DP0686.
* Acetyl-CoA => Malonyl-CoA. ATP + Acetyl-CoA + HCO3- <=> ADP + Orthophosphate + Malonyl-CoA (R00742, EC 6.4.1.2). Catalysed by acetyl-CoA carboxylase carboxyl transferase subunit alpha: DP1813.
* Acetyl-CoA => alpha-Isopropylmalate. alpha-Isopropylmalate + CoA <=> Acetyl-CoA + 3-Methyl-2-oxobutanoic acid + H2O (R01213, EC 2.3.3.13). Catalysed by 2-isopropylmalate synthase: DP0660, DP2768.
* (R)-Lactate => Pyruvate. (R)-Lactate + Acceptor <=> Pyruvate + Reduced acceptor (R00297, EC 1.1.99.6). Catalysed by D-lactate dehydrogenase: ldh (DP2075).
* Phosphoenolpyruvate => Pyruvate. Nucleoside triphosphate + Pyruvate <=> NDP + Phosphoenolpyruvate (R02320, EC 2.7.1.40). Catalysed by pyruvate kinase: DP3116.
* Oxaloacetate <=> Phosphoenolpyruvate. GTP + Oxaloacetate <=> GDP + Phosphoenolpyruvate + CO2 (R00431, EC 4.1.1.32). Catalysed by phosphoenolpyruvate carboxykinase (GTP): DP1093.
* Oxaloacetate <=> Phosphoenolpyruvate. ITP + Oxaloacetate <=> IDP + Phosphoenolpyruvate + CO2 (R00726, EC 4.1.1.32). Catalysed by phosphoenolpyruvate carboxykinase (GTP): DP1093.
* Oxaloacetate => Pyruvate. Oxaloacetate + 2 Sodium cation <=> Pyruvate + CO2 + 2 Sodium cation (R12212, EC 7.2.4.2). Catalysed by oxaloacetate decarboxylase (Na+ extruding) subunit gamma: DP0685; carboxybiotin decarboxylase: DP0687.
* (S)-Malate <=> Fumarate. (S)-Malate <=> Fumarate + H2O (R01082, EC 4.2.1.2). Catalysed by fumarate hydratase, class I: DP2952; fumarate hydratase, class II: DP2387.
* Acetaldehyde <=> Acetyl-CoA. Acetaldehyde + CoA + NAD+ <=> Acetyl-CoA + NADH + H+ (R00228, EC 1.2.1.10). Catalysed by aldehyde dehydrogenase: DP3028, DP3039.
* Ethanol <=> Acetaldehyde. Ethanol + NAD+ <=> Acetaldehyde + NADH + H+ (R00754, EC 1.1.1.1). Catalysed by alcohol dehydrogenase: DP0950, DP0951, DP0952.
* (R)-S-Lactoylglutathione => (R)-Lactate. (R)-S-Lactoylglutathione + H2O <=> Glutathione + (R)-Lactate (R01736, EC 3.1.2.6). Catalysed by hydroxyacylglutathione hydrolase: DP2934.

Compounds on the reference map, across all species:
Pyruvate; Acetyl-CoA; Acetate; Oxaloacetate; Succinate; Formate; Thiamin diphosphate; Phosphoenolpyruvate; Malonyl-CoA; Acetaldehyde; Fumarate; (S)-Malate; (S)-Lactate; Acetyl phosphate; (R)-Lactate; Acetoacetyl-CoA; (S)-Lactaldehyde; Ethanol; Methylglyoxal; (R)-Lactaldehyde; (R)-2-Hydroxybutane-1,2,4-tricarboxylate; (R)-2-Ethylmalate; alpha-Isopropylmalate; Acetylenedicarboxylate; (R)-S-Lactoylglutathione; 2-Hydroxyethylenedicarboxylate; 2-(alpha-Hydroxyethyl)thiamine diphosphate; Acetyl adenylate; 2-Propylmalate; Enzyme N6-(lipoyl)lysine; Enzyme N6-(dihydrolipoyl)lysine; [Dihydrolipoyllysine-residue acetyltransferase] S-acetyldihydrolipoyllysine

Modules complete in this genome:
* Phosphate acetyltransferase-acetate kinase pathway, acetyl-CoA => acetate (M00579)
* Pyruvate oxidation, pyruvate => acetyl-CoA (M00307)

Related pathways:
* Glycolysis / Gluconeogenesis; Citrate cycle (TCA cycle); Fatty acid biosynthesis; Alanine, aspartate and glutamate metabolism; Glycine, serine and threonine metabolism; Valine, leucine and isoleucine biosynthesis; Lysine biosynthesis; Glyoxylate and dicarboxylate metabolism; Propanoate metabolism; Butanoate metabolism; Nicotinate and nicotinamide metabolism
